Organism: Agrococcus sediminis. Proteins placed by automatic annotation (unreviewed entries).

Sub-pathway: CoA from (R)-pantothenate
Step 1 of 5: pantothenate kinase (EC 2.7.1.33). Genes: coaA (FQ330_04615, A0A5M8QJX5)
  (R)-pantothenate + ATP = (R)-4'-phosphopantothenate + ADP + H(+) [RHEA:16373]
Step 3 of 5: phosphopantothenoylcysteine decarboxylase (EC 4.1.1.36); phosphopantothenate--cysteine ligase (CTP) (EC 6.3.2.5). Genes: coaBC (FQ330_06620, A0A5M8QF67)
  N-[(R)-4-phosphopantothenoyl]-L-cysteine + H(+) = (R)-4'-phosphopantetheine + CO2 [RHEA:16793]
  (R)-4'-phosphopantothenate + L-cysteine + CTP = N-[(R)-4-phosphopantothenoyl]-L-cysteine + CMP + diphosphate + H(+) [RHEA:19397]
Step 4 of 5: pantetheine-phosphate adenylyltransferase (EC 2.7.7.3). Genes: coaD (FQ330_09845, A0A5M8QAB4)
  (R)-4'-phosphopantetheine + ATP + H(+) = 3'-dephospho-CoA + diphosphate [RHEA:19801]
Step 5 of 5: dephospho-CoA kinase (EC 2.7.1.24). Genes: coaE (FQ330_06440, A0A5M8QH79)
  3'-dephospho-CoA + ATP = ADP + CoA + H(+) [RHEA:18245]

Pathway: coenzyme A biosynthesis (cofactor biosynthesis) in Agrococcus sediminis.
